A KEGG organism pathway
Organism: Sphingomonas sanxanigenens (Prokaryotes > Bacteria > Alphaproteobacteria > Sphingomonas)
Projected from a reference pathway through KEGG orthologs, so not all of it need apply to this organism.

[Reaction sequence 1]
1. L-Glutamate => L-Glutamyl 5-phosphate. ATP + L-Glutamate <=> ADP + L-Glutamyl 5-phosphate (R00239, EC 2.7.2.11). Catalysed by glutamate 5-kinase: NX02_27575.
2. L-Glutamyl 5-phosphate => L-Glutamate 5-semialdehyde. L-Glutamate 5-semialdehyde + Orthophosphate + NADP+ <=> L-Glutamyl 5-phosphate + NADPH + H+ (R03313, EC 1.2.1.41). Catalysed by glutamate-5-semialdehyde dehydrogenase: NX02_25085.
3. L-Glutamate 5-semialdehyde <=> (S)-1-Pyrroline-5-carboxylate. L-Glutamate 5-semialdehyde <=> (S)-1-Pyrroline-5-carboxylate + H2O (R03314). Non-enzymatic.
4. (S)-1-Pyrroline-5-carboxylate <=> L-Proline. L-Proline + NADP+ <=> (S)-1-Pyrroline-5-carboxylate + NADPH + H+ (R01251, EC 1.5.1.2). Catalysed by pyrroline-5-carboxylate reductase: NX02_09075.

[Reaction sequence 2]
1. L-Proline => (S)-1-Pyrroline-5-carboxylate. L-Proline + Quinone <=> (S)-1-Pyrroline-5-carboxylate + Hydroquinone (R01253, EC 1.5.5.2). Catalysed by RHH-type transcriptional regulator, proline utilization regulon repressor / proline dehydrogenase / delta 1-pyrroline-5-carboxylate dehydrogenase: NX02_27245.
2. (S)-1-Pyrroline-5-carboxylate <=> L-Glutamate 5-semialdehyde. L-Glutamate 5-semialdehyde <=> (S)-1-Pyrroline-5-carboxylate + H2O (R03314). Non-enzymatic.
3. L-Glutamate 5-semialdehyde => L-Glutamate. L-Glutamate 5-semialdehyde + NADP+ + H2O <=> L-Glutamate + NADPH + H+ (R13148, EC 1.2.1.88). Catalysed by RHH-type transcriptional regulator, proline utilization regulon repressor / proline dehydrogenase / delta 1-pyrroline-5-carboxylate dehydrogenase: NX02_27245.

[Reaction sequence 3 (genes listed for only part of it)]
1. L-Arginine => N2-Succinyl-L-arginine. Succinyl-CoA + L-Arginine <=> CoA + N2-Succinyl-L-arginine (R00832, EC 2.3.1.109). Catalysed by arginine N-succinyltransferase: NX02_13125, NX02_15350.
2. N2-Succinyl-L-arginine => N2-Succinyl-L-ornithine. N2-Succinyl-L-arginine + 2 H2O <=> N2-Succinyl-L-ornithine + CO2 + 2 Ammonia (R04189, EC 3.5.3.23). Catalysed by succinylarginine dihydrolase: NX02_13135.
3. N2-Succinyl-L-ornithine => N-Succinyl-L-glutamate 5-semialdehyde. Reaction R04217. No gene is listed for this step.
4. N-Succinyl-L-glutamate 5-semialdehyde => N-Succinyl-L-glutamate. N-Succinyl-L-glutamate 5-semialdehyde + NAD+ + H2O <=> N-Succinyl-L-glutamate + NADH + H+ (R05049, EC 1.2.1.71). Catalysed by succinylglutamic semialdehyde dehydrogenase: NX02_13130.
5. N-Succinyl-L-glutamate => L-Glutamate. Reaction R00411. No gene is listed for this step.

[Further reactions]
  S-Adenosylmethioninamine + Putrescine => Spermidine. S-Adenosylmethioninamine + Putrescine <=> 5'-Methylthioadenosine + Spermidine (R01920, EC 2.5.1.16). Catalysed by spermidine synthase: NX02_10000.
  N4-Acetylaminobutanal => 4-Acetamidobutanoate. N4-Acetylaminobutanal + NAD+ + H2O <=> 4-Acetamidobutanoate + NADH + H+ (R05050, EC 1.2.1.3). Catalysed by aldehyde dehydrogenase (NAD+): NX02_02480, NX02_22645.
  (S)-1-Pyrroline-5-carboxylate <=> L-Proline. L-Proline + NAD+ <=> (S)-1-Pyrroline-5-carboxylate + NADH + H+ (R01248, EC 1.5.1.2). Catalysed by pyrroline-5-carboxylate reductase: NX02_09075.
  L-Ornithine => Putrescine. L-Ornithine <=> Putrescine + CO2 (R00670, EC 4.1.1.17). Catalysed by ornithine decarboxylase: NX02_16890.
  4-Guanidinobutanoate <=> 4-Aminobutanoate. 4-Guanidinobutanoate + H2O <=> 4-Aminobutanoate + Urea (R01990, EC 3.5.3.7). Catalysed by guanidinobutyrase: NX02_06990, NX02_07030.
  Agmatine => N-Carbamoylputrescine. Agmatine + H2O <=> N-Carbamoylputrescine + Ammonia (R01416, EC 3.5.3.12). Catalysed by agmatine deiminase: NX02_29615.
  N-Carbamoylputrescine => Putrescine. N-Carbamoylputrescine + H2O <=> Putrescine + CO2 + Ammonia (R01152, EC 3.5.1.53). Catalysed by N-carbamoylputrescine amidase: NX02_29610.
  4-Aminobutyraldehyde => 4-Aminobutanoate. 4-Aminobutyraldehyde + NADP+ + H2O <=> 4-Aminobutanoate + NADPH + H+ (R01986, EC 1.2.1.3). Catalysed by aldehyde dehydrogenase (NAD+): NX02_02480, NX02_22645.
  4-Aminobutyraldehyde => 4-Aminobutanoate. 4-Aminobutyraldehyde + NAD+ + H2O <=> 4-Aminobutanoate + NADH + H+ (R02549, EC 1.2.1.3). Catalysed by aldehyde dehydrogenase (NAD+): NX02_02480, NX02_22645.
  Creatinine <=> Creatine. Creatinine + H2O <=> Creatine (R01884, EC 3.5.2.10). Catalysed by creatinine amidohydrolase: NX02_16975.
  Creatinine => N-Methylhydantoin. Creatinine + H2O <=> N-Methylhydantoin + Ammonia (R02922, EC 3.5.4.21). Catalysed by cytosine/creatinine deaminase: NX02_10335.
  N-Methylhydantoin <=> N-Carbamoylsarcosine. ATP + N-Methylhydantoin + 2 H2O <=> ADP + Orthophosphate + N-Carbamoylsarcosine (R03187, EC 3.5.2.14). Catalysed by N-methylhydantoinase B: NX02_07390.
  L-Glutamate 5-semialdehyde => L-Glutamate. L-Glutamate 5-semialdehyde + NAD+ + H2O <=> L-Glutamate + NADH + H+ (R00245, EC 1.2.1.88). Catalysed by RHH-type transcriptional regulator, proline utilization regulon repressor / proline dehydrogenase / delta 1-pyrroline-5-carboxylate dehydrogenase: NX02_27245.
  (S)-1-Pyrroline-5-carboxylate => L-Glutamate. (S)-1-Pyrroline-5-carboxylate + NAD+ + 2 H2O <=> L-Glutamate + NADH + H+ (R00707, EC 1.2.1.88). Catalysed by RHH-type transcriptional regulator, proline utilization regulon repressor / proline dehydrogenase / delta 1-pyrroline-5-carboxylate dehydrogenase: NX02_27245.
  L-Proline => Hydroxyproline. L-Proline + 2-Oxoglutarate + Oxygen <=> Hydroxyproline + Succinate + CO2 (R01252, EC 1.14.11.2). Catalysed by prolyl 4-hydroxylase: NX02_12930, NX02_25630.
  L-1-Pyrroline-3-hydroxy-5-carboxylate => Hydroxyproline. Hydroxyproline + NAD+ <=> L-1-Pyrroline-3-hydroxy-5-carboxylate + NADH + H+ (R03291, EC 1.5.1.2). Catalysed by pyrroline-5-carboxylate reductase: NX02_09075.
  L-1-Pyrroline-3-hydroxy-5-carboxylate => Hydroxyproline. Hydroxyproline + NADP+ <=> L-1-Pyrroline-3-hydroxy-5-carboxylate + NADPH + H+ (R03293, EC 1.5.1.2). Catalysed by pyrroline-5-carboxylate reductase: NX02_09075.
  L-4-Hydroxyglutamate semialdehyde => L-erythro-4-Hydroxyglutamate. L-erythro-4-Hydroxyglutamate + NADH + H+ <=> L-4-Hydroxyglutamate semialdehyde + NAD+ + H2O (R05051, EC 1.2.1.88). Catalysed by RHH-type transcriptional regulator, proline utilization regulon repressor / proline dehydrogenase / delta 1-pyrroline-5-carboxylate dehydrogenase: NX02_27245.
  L-erythro-4-Hydroxyglutamate => (4R)-4-Hydroxy-2-oxoglutarate. L-erythro-4-Hydroxyglutamate + 2-Oxoglutarate <=> (4R)-4-Hydroxy-2-oxoglutarate + L-Glutamate (R05052, EC 2.6.1.1). Catalysed by aspartate aminotransferase: NX02_04880, NX02_28505.
  L-1-Pyrroline-3-hydroxy-5-carboxylate => L-erythro-4-Hydroxyglutamate. L-1-Pyrroline-3-hydroxy-5-carboxylate + NAD+ + 2 H2O <=> L-erythro-4-Hydroxyglutamate + NADH + H+ (R04444, EC 1.2.1.88). Catalysed by RHH-type transcriptional regulator, proline utilization regulon repressor / proline dehydrogenase / delta 1-pyrroline-5-carboxylate dehydrogenase: NX02_27245.
  L-1-Pyrroline-3-hydroxy-5-carboxylate => L-erythro-4-Hydroxyglutamate. L-1-Pyrroline-3-hydroxy-5-carboxylate + NADP+ + 2 H2O <=> L-erythro-4-Hydroxyglutamate + NADPH + H+ (R04445, EC 1.2.1.88). Catalysed by RHH-type transcriptional regulator, proline utilization regulon repressor / proline dehydrogenase / delta 1-pyrroline-5-carboxylate dehydrogenase: NX02_27245.
  Peptide => L-Proline. Peptide + H2O <=> L-Proline + Peptide (R00135, EC 3.4.11.5). Catalysed by proline iminopeptidase: NX02_05245.

Name of this pathway: Arginine and proline metabolism - Sphingomonas sanxanigenens
KEGG pathway ssan00330
Class: Metabolism > Amino acid metabolism

[Modules complete in this genome]
  Proline biosynthesis, glutamate => proline (M00015)
  Proline degradation, proline => glutamate (M00970)
